MapMan bin: Protein modification > glycosylation > N-linked glycosylation > DPMS dolichol-phosphate-mannose synthase complex > membrane-anchor component DPMS3
Species: Gossypium hirsutum
Database: MapMan bin assignment (PLAZA 5.0)
Identifier: 18.1.1.2.3
Parent bin: Protein modification > glycosylation > N-linked glycosylation > DPMS dolichol-phosphate-mannose synthase complex

Genes assigned to this bin (2):
- Gohir.A07G199200
- Gohir.D07G205600
